Pathway: Purine metabolism - Zea mays (maize)
KEGG pathway zma00230
Organism: Zea mays (maize) (Eukaryotes > Plants > Monocots > Grass family)
Genes are placed on KEGG's reference pathway by orthology. The organism may not use every step.
Class: Metabolism > Nucleotide metabolism

De novo purine biosynthesis, PRPP + glutamine => IMP (module M00048, complete in this genome):
Step 1: 5-Phospho-alpha-D-ribose 1-diphosphate + L-Glutamine => 5-Phosphoribosylamine. 5-Phosphoribosylamine + Diphosphate + L-Glutamate <=> L-Glutamine + 5-Phospho-alpha-D-ribose 1-diphosphate + H2O (R01072, EC 2.4.2.14). Catalysed by amidophosphoribosyltransferase: 100281060, 103630426, 103635621.
Step 2: 5-Phosphoribosylamine => 5'-Phosphoribosylglycinamide. ATP + 5-Phosphoribosylamine + Glycine <=> ADP + Orthophosphate + 5'-Phosphoribosylglycinamide (R04144, EC 6.3.4.13). Catalysed by phosphoribosylamine---glycine ligase: 100281518, 100383422.
Step 3: 5'-Phosphoribosylglycinamide => 5'-Phosphoribosyl-N-formylglycinamide. 10-Formyltetrahydrofolate + 5'-Phosphoribosylglycinamide <=> Tetrahydrofolate + 5'-Phosphoribosyl-N-formylglycinamide (R04325, EC 2.1.2.2). Catalysed by phosphoribosylglycinamide formyltransferase: 100272448.
Step 4: 5'-Phosphoribosyl-N-formylglycinamide => 2-(Formamido)-N1-(5'-phosphoribosyl)acetamidine. ATP + 5'-Phosphoribosyl-N-formylglycinamide + L-Glutamine + H2O <=> ADP + Orthophosphate + 2-(Formamido)-N1-(5'-phosphoribosyl)acetamidine + L-Glutamate (R04463, EC 6.3.5.3). Catalysed by phosphoribosylformylglycinamidine synthase: 100192064, 103648345.
Step 5: 2-(Formamido)-N1-(5'-phosphoribosyl)acetamidine => Aminoimidazole ribotide. ATP + 2-(Formamido)-N1-(5'-phosphoribosyl)acetamidine <=> ADP + Orthophosphate + Aminoimidazole ribotide (R04208, EC 6.3.3.1). Catalysed by phosphoribosylformylglycinamidine cyclo-ligase: 100502295, 103649453.
Step 6: Aminoimidazole ribotide => 5-Carboxyamino-1-(5-phospho-D-ribosyl)imidazole. Reaction R07404. No gene is listed for this step.
Step 7: 5-Carboxyamino-1-(5-phospho-D-ribosyl)imidazole <=> 1-(5-Phospho-D-ribosyl)-5-amino-4-imidazolecarboxylate. Reaction R07405. No gene is listed for this step.
* Alternative to steps 6-7: Aminoimidazole ribotide <=> 1-(5-Phospho-D-ribosyl)-5-amino-4-imidazolecarboxylate. 1-(5-Phospho-D-ribosyl)-5-amino-4-imidazolecarboxylate <=> Aminoimidazole ribotide + CO2 (R04209, EC 4.1.1.21). Catalysed by phosphoribosylaminoimidazole carboxylase: 100501865, 103630165.
Step 8: 1-(5-Phospho-D-ribosyl)-5-amino-4-imidazolecarboxylate <=> 1-(5'-Phosphoribosyl)-5-amino-4-(N-succinocarboxamide)-imidazole. ATP + 1-(5-Phospho-D-ribosyl)-5-amino-4-imidazolecarboxylate + L-Aspartate <=> ADP + Orthophosphate + 1-(5'-Phosphoribosyl)-5-amino-4-(N-succinocarboxamide)-imidazole (R04591, EC 6.3.2.6). Catalysed by phosphoribosylaminoimidazole-succinocarboxamide synthase: 100282707.
Step 9: 1-(5'-Phosphoribosyl)-5-amino-4-(N-succinocarboxamide)-imidazole <=> 1-(5'-Phosphoribosyl)-5-amino-4-imidazolecarboxamide. 1-(5'-Phosphoribosyl)-5-amino-4-(N-succinocarboxamide)-imidazole <=> Fumarate + 1-(5'-Phosphoribosyl)-5-amino-4-imidazolecarboxamide (R04559, EC 4.3.2.2). Catalysed by adenylosuccinate lyase: 100193777, 100217081.
Step 10: 1-(5'-Phosphoribosyl)-5-amino-4-imidazolecarboxamide => 1-(5'-Phosphoribosyl)-5-formamido-4-imidazolecarboxamide. 10-Formyltetrahydrofolate + 1-(5'-Phosphoribosyl)-5-amino-4-imidazolecarboxamide <=> Tetrahydrofolate + 1-(5'-Phosphoribosyl)-5-formamido-4-imidazolecarboxamide (R04560, EC 2.1.2.3). Catalysed by phosphoribosylaminoimidazolecarboxamide formyltransferase / IMP cyclohydrolase: 103641146, 103645947.
Step 11: 1-(5'-Phosphoribosyl)-5-formamido-4-imidazolecarboxamide <=> IMP. IMP + H2O <=> 1-(5'-Phosphoribosyl)-5-formamido-4-imidazolecarboxamide (R01127, EC 3.5.4.10). Catalysed by phosphoribosylaminoimidazolecarboxamide formyltransferase / IMP cyclohydrolase: 103641146, 103645947.

Guanine ribonucleotide biosynthesis, IMP => GDP,GTP (module M00050, complete in this genome):
Step 1: IMP => Xanthosine 5'-phosphate. IMP + NAD+ + H2O <=> Xanthosine 5'-phosphate + NADH + H+ (R01130, EC 1.1.1.205). Catalysed by IMP dehydrogenase: 100501392, 103644011.
Step 2: Xanthosine 5'-phosphate => GMP. ATP + Xanthosine 5'-phosphate + Ammonia <=> AMP + Diphosphate + GMP (R01230, EC 6.3.5.2). Catalysed by GMP synthase (glutamine-hydrolysing): 100383569. Alternatively: ATP + Xanthosine 5'-phosphate + L-Glutamine + H2O <=> AMP + Diphosphate + GMP + L-Glutamate (R01231, EC 6.3.5.2). Catalysed by GMP synthase (glutamine-hydrolysing): 100383569.
Step 3: GMP <=> GDP. ATP + GMP <=> ADP + GDP (R00332, EC 2.7.4.8). Catalysed by guanylate kinase: 100283207, 100284281.
Step 4: GDP <=> GTP. ATP + GDP <=> ADP + GTP (R00330, EC 2.7.4.6). Catalysed by nucleoside-diphosphate kinase: 100217209, 100283650, 100283790, 100283855, 100381602.

Adenine ribonucleotide biosynthesis, IMP => ADP,ATP (module M00049, complete in this genome):
Step 1: IMP => N6-(1,2-Dicarboxyethyl)-AMP. GTP + IMP + L-Aspartate <=> GDP + Orthophosphate + N6-(1,2-Dicarboxyethyl)-AMP (R01135, EC 6.3.4.4). Catalysed by adenylosuccinate synthase: 100193051, 542334.
Step 2: N6-(1,2-Dicarboxyethyl)-AMP => AMP. N6-(1,2-Dicarboxyethyl)-AMP <=> Fumarate + AMP (R01083, EC 4.3.2.2). Catalysed by adenylosuccinate lyase: 100193777, 100217081.
Step 3: AMP <=> ADP. ATP + AMP <=> 2 ADP (R00127, EC 2.7.4.3). Catalysed by adenylate kinase: 100194305, 100280768, 100281242, 100282668, 100283341, 100382527, 100384174, 100502254, 103627078, 103645778, 103645780, 103645782, 103649314, 103650626; adenylate kinase: 103632249.
Step 4: ADP <=> ATP. ATP + NDP <=> ADP + Nucleoside triphosphate (R00331, EC 2.7.4.6). Catalysed by nucleoside-diphosphate kinase: 100217209, 100283650, 100283790, 100283855, 100381602.

Deoxyribonucleotide biosynthesis, ADP/GDP/CDP/UDP => dATP/dGTP/dCTP/dUTP (module M00053, complete in this genome):
Step 1: ADP => dADP. dADP + Thioredoxin disulfide + H2O <=> Thioredoxin + ADP (R02017, EC 1.17.4.1). Catalysed by ribonucleoside-diphosphate reductase subunit M1: 100502278, 110017794; ribonucleoside-diphosphate reductase subunit M2: 100192012, 100193273, 100284475.
Step 2: dADP <=> dATP. ATP + dADP <=> ADP + dATP (R01137, EC 2.7.4.6). Catalysed by nucleoside-diphosphate kinase: 100217209, 100283650, 100283790, 100283855, 100381602.
Step 3: New starting compound: GDP => dGDP. dGDP + Thioredoxin disulfide + H2O <=> GDP + Thioredoxin (R02019, EC 1.17.4.1). Catalysed by ribonucleoside-diphosphate reductase subunit M1: 100502278, 110017794; ribonucleoside-diphosphate reductase subunit M2: 100192012, 100193273, 100284475.
Step 4: dGDP <=> dGTP. ATP + dGDP <=> ADP + dGTP (R01857, EC 2.7.4.6). Catalysed by nucleoside-diphosphate kinase: 100217209, 100283650, 100283790, 100283855, 100381602.
Step 5: New starting compound: CDP => dCDP. dCDP + Thioredoxin disulfide + H2O <=> Thioredoxin + CDP (R02024, EC 1.17.4.1). Catalysed by ribonucleoside-diphosphate reductase subunit M1: 100502278, 110017794; ribonucleoside-diphosphate reductase subunit M2: 100192012, 100193273, 100284475.
Step 6: dCDP => dCTP. ATP + dCDP <=> ADP + dCTP (R02326, EC 2.7.4.6). Catalysed by nucleoside-diphosphate kinase: 100217209, 100283650, 100283790, 100283855, 100381602.
Step 7: New starting compound: UDP => dUDP. dUDP + Thioredoxin disulfide + H2O <=> Thioredoxin + UDP (R02018, EC 1.17.4.1). Catalysed by ribonucleoside-diphosphate reductase subunit M1: 100502278, 110017794; ribonucleoside-diphosphate reductase subunit M2: 100192012, 100193273, 100284475.
Step 8: dUDP => dUTP. ATP + dUDP <=> ADP + dUTP (R02331, EC 2.7.4.6). Catalysed by nucleoside-diphosphate kinase: 100217209, 100283650, 100283790, 100283855, 100381602.

Adenine ribonucleotide degradation, AMP => Urate (module M00958, partly present):
Step 1: AMP => IMP. AMP + H2O <=> IMP + Ammonia (R00181, EC 3.5.4.6). Catalysed by AMP deaminase: 100275036, 100382006.
Step 2: IMP => Inosine. IMP + H2O <=> Inosine + Orthophosphate (R01126, EC 3.1.3.5). Catalysed by 5'/3'-nucleotidase: 100280755, 100284704, 103632103.
Step 3: From the substrate of step 1: AMP => Adenosine. AMP + H2O <=> Adenosine + Orthophosphate (R00183, EC 3.1.3.5). Catalysed by 5'/3'-nucleotidase: 100280755, 100284704, 103632103.
Step 4: Adenosine => Inosine. Reaction R01560. No gene is listed for this step.
Step 5: Inosine <=> Hypoxanthine. Reaction R01863. No gene is listed for this step.
Step 6: Hypoxanthine => Xanthine. Hypoxanthine + NAD+ + H2O <=> Xanthine + NADH + H+ (R01768, EC 1.17.1.4). Catalysed by xanthine dehydrogenase/oxidase: 100384368. Alternatively: Hypoxanthine + Oxygen + H2O <=> Xanthine + Hydrogen peroxide (R01769, EC 1.17.3.2). Catalysed by xanthine dehydrogenase/oxidase: 100384368.
Step 7: Xanthine => Urate. Xanthine + NAD+ + H2O <=> Urate + NADH + H+ (R02103, EC 1.17.1.4). Catalysed by xanthine dehydrogenase/oxidase: 100384368. Alternatively: Xanthine + H2O + Oxygen <=> Urate + Hydrogen peroxide (R02107, EC 1.17.3.2). Catalysed by xanthine dehydrogenase/oxidase: 100384368.

Purine degradation, xanthine => urea (module M00546, partly present):
Step 1: Xanthine => Urate. Reaction R02103 (100384368), as in step 7 of module M00958. Alternatively: Reaction R02107 (100384368), as in step 7 of module M00958.
Step 2: Urate => 5-Hydroxyisourate. Urate + Oxygen + H2O <=> 5-Hydroxyisourate + Hydrogen peroxide (R02106, EC 1.7.3.3). Catalysed by urate oxidase: 100274529.
Step 3: 5-Hydroxyisourate => 5-Hydroxy-2-oxo-4-ureido-2,5-dihydro-1H-imidazole-5-carboxylate. 5-Hydroxyisourate + H2O <=> 5-Hydroxy-2-oxo-4-ureido-2,5-dihydro-1H-imidazole-5-carboxylate (R06601, EC 3.5.2.17). Catalysed by 5-hydroxyisourate hydrolase / 2-oxo-4-hydroxy-4-carboxy-5-ureidoimidazoline decarboxylase: 100273769.
Step 4: 5-Hydroxy-2-oxo-4-ureido-2,5-dihydro-1H-imidazole-5-carboxylate => (S)-Allantoin. 5-Hydroxy-2-oxo-4-ureido-2,5-dihydro-1H-imidazole-5-carboxylate <=> (S)-Allantoin + CO2 (R06604, EC 4.1.1.97). Catalysed by 5-hydroxyisourate hydrolase / 2-oxo-4-hydroxy-4-carboxy-5-ureidoimidazoline decarboxylase: 100273769.
Step 5: (S)-Allantoin <=> Allantoate. (S)-Allantoin + H2O <=> Allantoate (R02425, EC 3.5.2.5). Catalysed by allantoinase: 100274212.
Step 6: Allantoate <=> Urea. Reaction R02422. No gene is listed for this step.

Further reactions:
* GMP => Guanosine. GMP + H2O <=> Guanosine + Orthophosphate (R01227, EC 3.1.3.5). Catalysed by 5'/3'-nucleotidase: 100280755, 100284704, 103632103.
* D-Ribose 5-phosphate => 5-Phospho-alpha-D-ribose 1-diphosphate. ATP + D-Ribose 5-phosphate <=> AMP + 5-Phospho-alpha-D-ribose 1-diphosphate (R01049, EC 2.7.6.1). Catalysed by ribose-phosphate pyrophosphokinase: 100272744, 100279628.
* 1-(5'-Phosphoribosyl)-5-amino-4-imidazolecarboxamide <=> 5-Amino-4-imidazolecarboxyamide. 1-(5'-Phosphoribosyl)-5-amino-4-imidazolecarboxamide + Diphosphate <=> 5-Amino-4-imidazolecarboxyamide + 5-Phospho-alpha-D-ribose 1-diphosphate (R04378, EC 2.4.2.7). Catalysed by adenine phosphoribosyltransferase: 100275070, 100282568, 100283282, 100285146, 542148.
* Hypoxanthine => IMP. IMP + Diphosphate <=> Hypoxanthine + 5-Phospho-alpha-D-ribose 1-diphosphate (R01132, EC 2.4.2.8). Catalysed by hypoxanthine phosphoribosyltransferase: 100281175.
* dAMP <=> dADP. ATP + dAMP <=> ADP + dADP (R01547, EC 2.7.4.3). Catalysed by adenylate kinase: 100194305, 100280768, 100281242, 100282668, 100283341, 100382527, 100384174, 100502254, 103627078, 103645778, 103645780, 103645782, 103649314, 103650626; adenylate kinase: 103632249.
* dAMP <=> Deoxyadenosine. dAMP + H2O <=> Deoxyadenosine + Orthophosphate (R02088, EC 3.1.3.5, 3.1.3.89). Catalysed by 5'/3'-nucleotidase: 100280755, 100284704, 103632103; 5'-deoxynucleotidase: 100281836, 100284692.
* Adenine => 8-Hydroxyadenine. Adenine + NAD+ + H2O <=> 8-Hydroxyadenine + NADH + H+ (R12987, EC 1.17.1.4). Catalysed by xanthine dehydrogenase/oxidase: 100384368.
* 8-Hydroxyadenine => 2,8-Dihydroxyadenine. 8-Hydroxyadenine + NAD+ + H2O <=> 2,8-Dihydroxyadenine + NADH + H+ (R12988, EC 1.17.1.4). Catalysed by xanthine dehydrogenase/oxidase: 100384368.
* 8-Hydroxyadenine => 2,8-Dihydroxyadenine. 8-Hydroxyadenine + H2O + Oxygen <=> 2,8-Dihydroxyadenine + Hydrogen peroxide (R12990, EC 1.17.3.2). Catalysed by xanthine dehydrogenase/oxidase: 100384368.
* Adenine => 8-Hydroxyadenine. Adenine + H2O + Oxygen <=> 8-Hydroxyadenine + Hydrogen peroxide (R12989, EC 1.17.3.2). Catalysed by xanthine dehydrogenase/oxidase: 100384368.
* AMP <=> Adenine. AMP + Diphosphate <=> Adenine + 5-Phospho-alpha-D-ribose 1-diphosphate (R00190, EC 2.4.2.7). Catalysed by adenine phosphoribosyltransferase: 100275070, 100282568, 100283282, 100285146, 542148.
* Adenosine <=> AMP. ATP + Adenosine <=> ADP + AMP (R00185, EC 2.7.1.20). Catalysed by adenosine kinase: 103646212, 103653801, 541999.
* Xanthine => Xanthosine 5'-phosphate. Xanthosine 5'-phosphate + Diphosphate <=> Xanthine + 5-Phospho-alpha-D-ribose 1-diphosphate (R02142, EC 2.4.2.8). Catalysed by hypoxanthine phosphoribosyltransferase: 100281175.
* Xanthosine 5'-phosphate => Xanthosine. Xanthosine 5'-phosphate + H2O <=> Xanthosine + Orthophosphate (R02719, EC 3.1.3.5). Catalysed by 5'/3'-nucleotidase: 100280755, 100284704, 103632103.
* Allantoate => (S)-Ureidoglycine. Allantoate + H2O <=> (S)-Ureidoglycine + Ammonia + CO2 (R02423, EC 3.5.3.9). Catalysed by allantoate deiminase: 100284878.
* (S)-Ureidoglycine => (S)-Ureidoglycolate. (S)-Ureidoglycine + H2O <=> (S)-Ureidoglycolate + Ammonia (R05554, EC 3.5.3.26). Catalysed by (S)-ureidoglycine aminohydrolase: 100217019.
* (S)-Ureidoglycolate <=> Ammonia + CO2 + Glyoxylate. (S)-Ureidoglycolate + H2O <=> Glyoxylate + 2 Ammonia + CO2 (R00469, EC 3.5.1.116). Catalysed by ureidoglycolate amidohydrolase: 100279195.
* Urea => HCO3- + Ammonia. Urea + 2 H2O <=> HCO3- + 2 Ammonia (R13420, EC 3.5.1.5). Catalysed by urease: 100277946.
* ADP => AMP. ADP + H2O <=> AMP + Orthophosphate (R00122, EC 3.6.1.5). Catalysed by apyrase: 100273224, 100273583, 100281594; apyrase: 100272244, 100381419, 103634608, 103647945, 103647994, 103654305.
* ATP => ADP. ATP + H2O <=> ADP + Orthophosphate (R00086, EC 3.6.1.5). Catalysed by apyrase: 100273224, 100273583, 100281594; apyrase: 100272244, 100381419, 103634608, 103647945, 103647994, 103654305.
* ATP => AMP. ATP + H2O <=> AMP + Diphosphate (R00087, EC 3.6.1.9). Catalysed by ectonucleotide pyrophosphatase/phosphodiesterase family member 1/3: 100280465.
* Guanine => GMP. GMP + Diphosphate <=> Guanine + 5-Phospho-alpha-D-ribose 1-diphosphate (R01229, EC 2.4.2.8). Catalysed by hypoxanthine phosphoribosyltransferase: 100281175.
* GDP => GMP. GDP + H2O <=> GMP + Orthophosphate (R00328, EC 3.6.1.5). Catalysed by apyrase: 100273224, 100273583, 100281594; apyrase: 100272244, 100381419, 103634608, 103647945, 103647994, 103654305.
* dGTP => dGMP. dGTP + H2O <=> dGMP + Diphosphate (R01855, EC 3.6.1.-). Catalysed by XTP/dITP diphosphohydrolase: 100283993, 103642814, 103655317, 118476241.
* dGMP <=> Deoxyguanosine. dGMP + H2O <=> Deoxyguanosine + Orthophosphate (R01968, EC 3.1.3.5, 3.1.3.89). Catalysed by 5'/3'-nucleotidase: 100280755, 100284704, 103632103; 5'-deoxynucleotidase: 100281836, 100284692.
* dGMP <=> dGDP. ATP + dGMP <=> ADP + dGDP (R02090, EC 2.7.4.8). Catalysed by guanylate kinase: 100283207, 100284281.
* N6-Succino-2-amino-2'-deoxyadenylate => dZMP. N6-Succino-2-amino-2'-deoxyadenylate <=> dZMP + Fumarate (R12851, EC 4.3.2.2). Catalysed by adenylosuccinate lyase: 100193777, 100217081.
* dZMP => dZDP. dZMP + ATP <=> dZDP + ADP (R12852, EC 2.7.4.8). Catalysed by guanylate kinase: 100283207, 100284281.
* dZDP => dZTP. dZDP + ATP <=> dZTP + ADP (R12853, EC 2.7.4.6). Catalysed by nucleoside-diphosphate kinase: 100217209, 100283650, 100283790, 100283855, 100381602.
* GTP => GDP. GTP + H2O <=> GDP + Orthophosphate (R00335, EC 3.6.1.5). Catalysed by apyrase: 100273224, 100273583, 100281594; apyrase: 100272244, 100381419, 103634608, 103647945, 103647994, 103654305.
* GTP => GMP. GTP + H2O <=> GMP + Diphosphate (R00426, EC 3.6.1.9). Catalysed by ectonucleotide pyrophosphatase/phosphodiesterase family member 1/3: 100280465.
* GTP => Guanosine 3'-diphosphate 5'-triphosphate. ATP + GTP <=> AMP + Guanosine 3'-diphosphate 5'-triphosphate (R00429, EC 2.7.6.5). Catalysed by GTP pyrophosphokinase: 100273011, 103632825, 103633415, 103634629, 103640318, 103643236, 109944053.
* GTP => 3',5'-Cyclic GMP. GTP <=> 3',5'-Cyclic GMP + Diphosphate (R00434, EC 4.6.1.2). Catalysed by phytosulfokine receptor 1: 100272954, 103627437; leucine-rich repeat receptor-like protein kinase PEPR: 100381406, 103638319, 103643254, 103645139.
* P1,P3-Bis(5'-adenosyl) triphosphate => ADP. P1,P3-Bis(5'-adenosyl) triphosphate + H2O <=> ADP + AMP (R00187, EC 3.6.1.29). Catalysed by bis(5'-adenosyl)-triphosphatase: 100279797.
* ITP => IDP. ITP + H2O <=> IDP + Orthophosphate (R00719, EC 3.6.1.5). Catalysed by apyrase: 100273224, 100273583, 100281594; apyrase: 100272244, 100381419, 103634608, 103647945, 103647994, 103654305.
* IDP <=> ITP. ATP + IDP <=> ADP + ITP (R00722, EC 2.7.4.6). Catalysed by nucleoside-diphosphate kinase: 100217209, 100283650, 100283790, 100283855, 100381602.
* ITP => IMP. ITP + H2O <=> IMP + Diphosphate (R00720, EC 3.6.1.66). Catalysed by XTP/dITP diphosphohydrolase: 100283993, 103642814, 103655317, 118476241.
* IDP => IMP. IDP + H2O <=> IMP + Orthophosphate (R00961, EC 3.6.1.5). Catalysed by apyrase: 100273224, 100273583, 100281594; apyrase: 100272244, 100381419, 103634608, 103647945, 103647994, 103654305.
* ADP-ribose => D-Ribose 5-phosphate. ADP-ribose + H2O <=> AMP + D-Ribose 5-phosphate (R01054, EC 3.6.1.13, 3.6.1.53). Catalysed by manganese-dependent ADP-ribose/CDP-alcohol diphosphatase: 100191359, 103653268; ADP-ribose/FAD diphosphatase: 100192798, 100272585; ADP-ribose/NAD+ diphosphatase: 100192595, 100273780.
* ADP-ribose => alpha-D-Ribose 1-phosphate. ADP-ribose + H2O <=> alpha-D-Ribose 1-phosphate + AMP (R01885, EC 3.6.1.21). Catalysed by ADP-sugar diphosphatase: 100277024.
* alpha-D-Ribose 1-phosphate <=> D-Ribose 5-phosphate (R01057, EC 5.4.2.2). Catalysed by phosphoglucomutase: 103631243, 103631244, 103651489, 118472308, 542358, 542721.
* XTP => Xanthosine 5'-phosphate. XTP + H2O <=> Xanthosine 5'-phosphate + Diphosphate (R02720, EC 3.6.1.66). Catalysed by XTP/dITP diphosphohydrolase: 100283993, 103642814, 103655317, 118476241.
* dIDP <=> dITP. ATP + dIDP <=> ADP + dITP (R03530, EC 2.7.4.6). Catalysed by nucleoside-diphosphate kinase: 100217209, 100283650, 100283790, 100283855, 100381602.
* dITP => 2'-Deoxyinosine 5'-phosphate. dITP + H2O <=> 2'-Deoxyinosine 5'-phosphate + Diphosphate (R03531, EC 3.6.1.66). Catalysed by XTP/dITP diphosphohydrolase: 100283993, 103642814, 103655317, 118476241.
* 3'-AMP => Adenosine. 3'-AMP + H2O <=> Adenosine + Orthophosphate (R01562, EC 3.1.3.6). Catalysed by 5'/3'-nucleotidase: 100280755, 100284704, 103632103.
* Guanosine 3'-phosphate => Guanosine. Guanosine 3'-phosphate + H2O <=> Guanosine + Orthophosphate (R02148, EC 3.1.3.6). Catalysed by 5'/3'-nucleotidase: 100280755, 100284704, 103632103.
* Sulfate => Adenylyl sulfate. ATP + Sulfate <=> Diphosphate + Adenylyl sulfate (R00529, EC 2.7.7.4). Catalysed by 3'-phosphoadenosine 5'-phosphosulfate synthase: 100281036, 103625889, 103643994.
* Adenylyl sulfate => 3'-Phosphoadenylyl sulfate. ATP + Adenylyl sulfate <=> ADP + 3'-Phosphoadenylyl sulfate (R00509, EC 2.7.1.25). Catalysed by adenylylsulfate kinase: 100193315, 100217102, 100276991, 100857009; 3'-phosphoadenosine 5'-phosphosulfate synthase: 100281036, 103625889, 103643994.

Modules complete in this genome:
* De novo purine biosynthesis, PRPP + glutamine => IMP (M00048)
* Adenine ribonucleotide biosynthesis, IMP => ADP,ATP (M00049)
* Guanine ribonucleotide biosynthesis, IMP => GDP,GTP (M00050)
* Deoxyribonucleotide biosynthesis, ADP/GDP/CDP/UDP => dATP/dGTP/dCTP/dUTP (M00053)
* PRPP biosynthesis, ribose-5P => PRPP (M00005)
